5-phospho-alpha-D-ribose 1-diphosphate biosynthesis in Pectobacterium parmentieri

Class: Metabolic intermediate biosynthesis. Proteins placed by automatic annotation (unreviewed entries).

Sub-pathway: 5-phospho-alpha-D-ribose 1-diphosphate from D-ribose 5-phosphate (route I)
Step 1 of 1: ribose-phosphate diphosphokinase (EC 2.7.6.1). Genes: prs (W5S_2391, A0A0H3I5F5)
  D-ribose 5-phosphate + ATP = 5-phospho-alpha-D-ribose 1-diphosphate + AMP + H(+) [RHEA:15609]

Sub-pathway: 5-phospho-alpha-D-ribose 1-diphosphate from D-ribose 5-phosphate (route II)
Step 3 of 3: ribose 1,5-bisphosphate phosphokinase (EC 2.7.4.23). Genes: phnN (W5S_0600, A0A0H3HXW6)
  alpha-D-ribose 1,5-bisphosphate + ATP = 5-phospho-alpha-D-ribose 1-diphosphate + ADP [RHEA:20109]

Not placed at a step:
Member: phosphopentomutase (EC 5.4.2.7). Genes: deoB (W5S_0726, A0A0H3I0D8)
  2-deoxy-alpha-D-ribose 1-phosphate = 2-deoxy-D-ribose 5-phosphate [RHEA:27658]
  alpha-D-ribose 1-phosphate = D-ribose 5-phosphate [RHEA:18793]
